Propanoate degradation in Ectopseudomonas oleovorans

Class: Organic acid metabolism. Proteins placed by automatic annotation (unreviewed entries).

Member: aconitate hydratase (EC 4.2.1.3); 2-methylisocitrate dehydratase (EC 4.2.1.99). Genes: acnB (DBO86_14865, A0A2T5PKV0)
  citrate = D-threo-isocitrate [RHEA:10336]
  (2S,3R)-3-hydroxybutane-1,2,3-tricarboxylate = 2-methyl-cis-aconitate + H2O [RHEA:17941]
Member: methylisocitrate lyase (EC 4.1.3.30). Genes: prpB (DBO86_04795, A0A061D1Q5)
  (2S,3R)-3-hydroxybutane-1,2,3-tricarboxylate = pyruvate + succinate [RHEA:16809]
